Carotenoid biosynthesis

Organism: Medicago truncatula
Source: Plant Reactome R-MTR-1119449; GO: carotenoid biosynthetic process (GO:0016117)

Inferred computationally, by protein orthology, from the curated rice pathway; names of forms and residue numbers follow that pathway's proteins.

Part of: Secondary metabolism

Steps, following the curated links (steps without a link are placed after those that make their inputs):

(1) Carotene 7,8-desaturase
Inputs: O2 + hydrogen donor + neurosporene
Outputs: hydrogen acceptor + trans-lycopene + H2O
Location: plastid stroma
Catalyst: LOC11415648, 9,9'-di-cis-zeta-carotene desaturase activity (EC 1.3.5.6)
Where:
  trans-lycopene = lycopene
Next: step 2

(2) trans-lycopene->gamma-carotene
Inputs: trans-lycopene
Outputs: gamma-carotene
Location: plastid stroma
Catalyst: LOC11419142
Next: step 3

(3) gamma-carotene->beta-carotene
Inputs: gamma-carotene
Outputs: beta-carotene
Location: plastid stroma
Catalyst: LOC11419142

(4) zeaxanthin+NAD(P)H+H++O2->antheraxanthin+NAD(P)++H2O
Inputs: zeaxanthin + NAD(P)H + O2 + H+
Outputs: antheraxanthin + NAD(P)+ + H2O
Location: plastid stroma
Where:
  NAD(P)H = any of NADH, NADPH
  NAD(P)+ = any of NAD+, NADP+
Next: step 5

(5) antheraxanthin+NAD(P)H+H++O2->violaxanthin+NAD(P)++H2O
Inputs: antheraxanthin + NAD(P)H + O2 + H+
Outputs: violaxanthin + NAD(P)+ + H2O
Location: plastid stroma
Catalyst: Homologues of zeaxanthin epoxidase (LOC_OS04G37619.1), zeaxanthin epoxidase activity (EC 1.14.15.21)
Where:
  violaxanthin = all-trans-violaxanthin
  Homologues of zeaxanthin epoxidase (LOC_OS04G37619.1) = any of LOC11408584, LOC120577445
Next: step 6

(6) violaxanthin+L-ascorbate->antheraxanthin+L-dehydro-ascorbate+H2O
Inputs: violaxanthin + L-ascorbate
Outputs: antheraxanthin + L-dehydro-ascorbate + H2O
Location: plastid stroma
Catalyst: LOC11427448 [cytosol], violaxanthin de-epoxidase activity (EC 1.23.5.1)
Next: step 5

(7) Geranylgeranyl-diphosphate geranylgeranyltransferase
Inputs: 2 geranylgeranyl diphosphate
Outputs: prephytoene diphosphate + PPi
Location: plastid stroma
Catalyst: LOC11421788, 15-cis-phytoene synthase activity
Where:
  geranylgeranyl diphosphate = 2-trans,6-trans,10-trans-geranylgeranyl diphosphate
  prephytoene diphosphate = (1R,2R,3R)-prephytoene diphosphate
Next: step 8

(8) prephytoene diphosphate->phytoene+diphosphate
Inputs: prephytoene diphosphate
Outputs: phytoene + PPi
Location: plastid stroma
Catalyst: LOC11421788, 15-cis-phytoene synthase activity
Where:
  phytoene = all-trans-phytoene

(9) delta-carotene->alpha-carotene
Inputs: delta-carotene
Outputs: alpha-carotene
Location: plastid stroma
Catalyst: LOC11419142

(10) zeinoxanthin+NADPH+O2->lutein+NADP++H2O
Inputs: zeinoxanthin + O2 + NADPH
Outputs: lutein + H2O + NADP+
Location: plastid stroma
Catalyst: LOC11429551

Participating genes (7): LOC11408584, LOC11415648, LOC11419142, LOC11421788, LOC11427448, LOC11429551, LOC120577445